One subsystem of EMBL GEMs Chloroflexus islandicus isl 2, a genome-scale metabolic model of Chloroflexus islandicus isl 2: 11 reactions and 9 genes.
The model file names no subsystems; reactions are grouped by the subsystem or pathway that their identifiers have in BiGG, VMH, KEGG or MetaCyc, so a group may be only a fragment of its pathway.

- L-Arginine + H2O => Urea + L Ornithine in the cytosol. Arginase (EC 3.5.3.1), encoded by WP_066782974.1.
- Carbamoyl phosphate + L Ornithine <=> L-Citrulline + H+ + Phosphate in the cytosol. Ornithine carbamoyltransferase (EC 2.1.3.3), encoded by WP_066783564.1.
- N2-Acetyl-L-ornithine + L-Glutamate <=> N-Acetyl-L-glutamate + L Ornithine in the cytosol. Ornithine transacetylase (EC 2.3.1.35), encoded by WP_066785392.1.
- D-erythro-1-(Imidazol-4-yl)glycerol 3-phosphate + H+ => H2O + 3-(Imidazol-4-yl)-2-oxopropyl phosphate in the cytosol. Imidazoleglycerol phosphate dehydratase (EC 4.2.1.19), encoded by WP_066789412.1.
- L-Glutamate + 3-(Imidazol-4-yl)-2-oxopropyl phosphate => 2-Oxoglutarate + H+ + L-Histidinol phosphate in the cytosol. Histidinol phosphate transaminase (EC 2.6.1.9), encoded by WP_066791449.1.
- H2O + 4-Imidazolone-5-propanoate => N-Formimidoyl-L-glutamate in the cytosol. Imidazolonepropionase (EC 3.5.2, 3.5.2.7), encoded by WP_066791518.1.
- Coenzyme A + Nicotinamide adenine dinucleotide + S Methylmalonate semialdehyde => CO2 + Nicotinamide adenine dinucleotide - reduced + Propanoyl-CoA in the cytosol. Methylmalonate semialdehyde dehydrogenase  acylating, no gene assigned.
- H+ + H2O + 1-(5-Phosphoribosyl)-AMP => 1-(5-Phosphoribosyl)-5-[(5-phosphoribosylamino)methylideneamino]imidazole-4-carboxamide in the cytosol. Phosphoribosyl AMP cyclohydrolase (EC 3.5.4.19), encoded by WP_066782379.1.
- L-Cysteine + H2O => H+ + Hydrogen sulfide + Ammonium + Pyruvate in the cytosol. Tryptophanase  L cysteine (EC 4.4.1.1, 4.4.1.28, 4.4.1.8), encoded by WP_066789623.1.
- Reduced thioredoxin + L Methionine S oxide => H2O + L-Methionine + Oxidized thioredoxin in the cytosol. L methionine S oxide reductase  trdrd (EC 1.8.4.13, 1.8.4.14), encoded by WP_066791508.1.
- Hydrogen peroxide + L-Methionine => H2O + L Methionine S oxide in the cytosol. L methionine S oxide reductase  H2O2, encoded by WP_066791508.1.

Genes: WP_066782974.1, WP_066791449.1, WP_066789412.1, WP_066791518.1, WP_066791508.1, WP_066783564.1, WP_066785392.1, WP_066782379.1, WP_066789623.1

Subsystem: Amino acids and related molecules